Pathway: Phosphonate and phosphinate metabolism - Enterococcus devriesei
KEGG pathway ede00440
Organism: Enterococcus devriesei (Prokaryotes > Bacteria > Bacilli > Enterococcus)
Derived from the reference map by orthology, which does not show that the pathway is active here.
Only part of this genome's gene assignments is listed here.
Class: Metabolism > Metabolism of other amino acids

Reactions:
- Phosphonoacetaldehyde => Acetaldehyde. Phosphonoacetaldehyde + H2O <=> Acetaldehyde + Orthophosphate (R00747, EC 3.11.1.1). Catalysed by phosphonoacetaldehyde hydrolase: phnX (AAEO79_12605).
- 2-Aminoethylphosphonate => Phosphonoacetaldehyde. 2-Aminoethylphosphonate + Pyruvate <=> Phosphonoacetaldehyde + L-Alanine (R04152, EC 2.6.1.37). Catalysed by 2-aminoethylphosphonate-pyruvate transaminase: phnW (AAEO79_12610).
